Organism: Deinococcus aerius. Proteins placed by automatic annotation (unreviewed entries).

Sub-pathway: glutaryl-CoA from L-lysine
Step 6 of 6: dihydrolipoyllysine-residue succinyltransferase (EC 2.3.1.61). Genes: DAERI_130103 (A0A2I9CYN3)
  N(6)-[(R)-dihydrolipoyl]-L-lysyl-[protein] + succinyl-CoA = N(6)-[(R)-S(8)-succinyldihydrolipoyl]-L-lysyl-[protein] + CoA [RHEA:15213]

Pathway: L-lysine degradation via saccharopine pathway (amino-acid degradation) in Deinococcus aerius.
